L-serine biosynthesis in Desulfosarcina alkanivorans

Class: Amino-acid biosynthesis. Proteins placed by automatic annotation (unreviewed entries).

Sub-pathway: L-serine from 3-phospho-D-glycerate
Step 1 of 3: phosphoglycerate dehydrogenase (EC 1.1.1.95); 2-oxoglutarate reductase (EC 1.1.1.399). Genes: serA_1 (DSCA_07550, A0A5K7YEF8), serA_2 (DSCA_56450, A0A5K7YTI2)
  (2R)-3-phosphoglycerate + NAD(+) = 3-phosphooxypyruvate + NADH + H(+) [RHEA:12641]
  (R)-2-hydroxyglutarate + NAD(+) = 2-oxoglutarate + NADH + H(+) [RHEA:49612]
Step 2 of 3: phosphoserine transaminase (EC 2.6.1.52). Genes: serC (DSCA_58070, A0A5K7Z5L0)
  O-phospho-L-serine + 2-oxoglutarate = 3-phosphooxypyruvate + L-glutamate [RHEA:14329]
  4-(phosphooxy)-L-threonine + 2-oxoglutarate = (R)-3-hydroxy-2-oxo-4-phosphooxybutanoate + L-glutamate [RHEA:16573]
